Organism: Acidobacterium capsulatum ATCC 51196. Proteins placed by automatic annotation (unreviewed entries).

Sub-pathway: L-glutamate from L-proline
Step 1 of 2: proline dehydrogenase (EC 1.5.5.2). Genes: ACP_1336 (C1F5G1)
  L-proline + a quinone = (S)-1-pyrroline-5-carboxylate + a quinol + H(+) [RHEA:23784]

Pathway: L-proline degradation into L-glutamate (amino-acid degradation) in Acidobacterium capsulatum ATCC 51196.
